Organism: Lactuca sativa

Inferred computationally, by protein orthology, from the curated rice pathway; names of forms and residue numbers follow that pathway's proteins.

Steps in order:

Reaction 1: alpha,alpha-trehalose-phosphate synthase (UDP-forming)
G6P + UDP-Glc => UDP + αα-T6P + H+
Takes place in: cytosol
Enzyme or catalyst: alpha,alpha-trehalose-phosphate synthase (UDP-forming), alpha,alpha-trehalose-phosphate synthase (UDP-forming) activity (EC 2.4.1.15)
Where:
  G6P = alpha-D-glucose 6-phosphate(2-)
  UDP-Glc = UDP-alpha-D-glucose(2-)
  αα-T6P = alpha,alpha-trehalose 6-phosphate
  alpha,alpha-trehalose-phosphate synthase (UDP-forming) = any of gene-LSAT_4X23560, Homologues of trehalose-6-phosphate synthase (LOC_OS05G44210.1), Homologues of trehalose-6-phosphate synthase (LOC_OS09G20990.1), Homologues of trehalose-6-phosphate synthase (LOC_OS02G54820.1)
  Homologues of trehalose-6-phosphate synthase (LOC_OS05G44210.1) = any of gene-LSAT_9X101701, gene-LSAT_7X26240, gene-LSAT_7X100120, gene-LSAT_1X112320, gene-LSAT_5X21081, gene-LSAT_6X77481
  Homologues of trehalose-6-phosphate synthase (LOC_OS09G20990.1) = any of gene-LSAT_4X6701, gene-LSAT_8X159861
  Homologues of trehalose-6-phosphate synthase (LOC_OS02G54820.1) = any of gene-LSAT_8X65360, gene-LSAT_7X52980
Leads to: step 2

Reaction 2: Trehalose-phosphatase
αα-T6P + H2O => alpha,alpha'-trehalose + Pi
Takes place in: cytosol
Enzyme or catalyst: Homologues of trehalose-phosphatase (LOC_Os10g40550), trehalose-phosphatase activity (EC 3.1.3.12)
Where:
  Homologues of trehalose-phosphatase (LOC_Os10g40550) = any of gene-LSAT_8X8860, gene-LSAT_2X129041

Members (13): gene-LSAT_1X112320, gene-LSAT_2X129041, gene-LSAT_4X23560, gene-LSAT_4X6701, gene-LSAT_5X21081, gene-LSAT_6X77481, gene-LSAT_7X100120, gene-LSAT_7X26240, gene-LSAT_7X52980, gene-LSAT_8X159861, gene-LSAT_8X65360, gene-LSAT_8X8860, gene-LSAT_9X101701

Name of the pathway: Trehalose biosynthesis I
Plant Reactome R-LSA-1119516; GO: trehalose biosynthetic process (GO:0005992)

Part of: Carbohydrate metabolism